Glycerophospholipid metabolism in Kineosphaera limosa NBRC 100340

Class: Membrane lipid metabolism. Proteins placed by automatic annotation (unreviewed entries).

Member: glycerol-3-phosphate dehydrogenase [NAD(P)(+)] (EC 1.1.1.94); glycerol-3-phosphate dehydrogenase (NAD(+)) (EC 1.1.1.8). Genes: gpsA (KILIM_094_00210, K6WFE5)
  sn-glycerol 3-phosphate + NAD(+) = dihydroxyacetone phosphate + NADH + H(+) [RHEA:11092]
  sn-glycerol 3-phosphate + NADP(+) = dihydroxyacetone phosphate + NADPH + H(+) [RHEA:11096]
